Membrane Lipid Metabolism in Anaeromyxobacter dehalogenans 2CP 1
Subsystem of EMBL GEMs Anaeromyxobacter dehalogenans 2CP 1, a genome-scale metabolic model of Anaeromyxobacter dehalogenans 2CP 1. It holds 50 reactions and 24 genes.
The model file names no subsystems; reactions are grouped by the subsystem or pathway that their identifiers have in BiGG, VMH, KEGG or MetaCyc, so a group may be only a fragment of its pathway.

reaction | equation | compartment | EC | gene rule | PMID
Acyl-CoA dehydrogenase (butanoyl-CoA) | Butanoyl-CoA + Flavin adenine dinucleotide oxidized ⇌ Crotonoyl-CoA + Flavin adenine dinucleotide reduced | cytosol | 1.3.99.3 | WP_012633453.1 or WP_012633454.1 or WP_015934372.1 | -
3-hydroxyacyl-CoA dehydratase (3-hydroxybutanoyl-CoA) | (S)-3-Hydroxybutanoyl-CoA ⇌ Crotonoyl-CoA + H2O | cytosol | 4.2.1.55 | WP_012631847.1 or WP_012633290.1 or WP_012633452.1 or WP_012633473.1 | -
Acyl-CoA dehydrogenase (hexanoyl-CoA) | Flavin adenine dinucleotide oxidized + Hexanoyl-CoA (n-C6:0CoA) ⇌ Flavin adenine dinucleotide reduced + Trans-Hex-2-enoyl-CoA | cytosol | 1.3.99.3 | WP_012633453.1 or WP_012633454.1 or WP_015934372.1 | -
3-hydroxyacyl-CoA dehydratase (3-hydroxyhexanoyl-CoA) | (S)-3-Hydroxyhexanoyl-CoA ⇌ H2O + Trans-Hex-2-enoyl-CoA | cytosol | 4.2.1.74 | WP_012631847.1 or WP_012633290.1 or WP_012633452.1 or WP_012633473.1 | -
Acyl-CoA dehydrogenase (octanoyl-CoA) | Flavin adenine dinucleotide oxidized + Octanoyl-CoA (n-C8:0CoA) ⇌ Flavin adenine dinucleotide reduced + Trans-Oct-2-enoyl-CoA | cytosol | 1.3.99.3 | WP_012633453.1 or WP_012633454.1 or WP_015934372.1 | -
3-hydroxyacyl-CoA dehydratase (3-hydroxyoctanoyl-CoA) | (S)-3-Hydroxyoctanoyl-CoA ⇌ H2O + Trans-Oct-2-enoyl-CoA | cytosol | 4.2.1.74 | WP_012631847.1 or WP_012633290.1 or WP_012633452.1 or WP_012633473.1 | -
Acyl-CoA dehydrogenase (dodecanoyl-CoA) | Dodecanoyl-CoA (n-C12:0CoA) + Flavin adenine dinucleotide oxidized → Trans-Dodec-2-enoyl-CoA + Flavin adenine dinucleotide reduced | cytosol | 1.3.99.3 | WP_012633453.1 or WP_012633454.1 or WP_015934372.1 | -
3-hydroxyacyl-CoA dehydratase (3-hydroxydodecanoyl-CoA) | (S)-3-Hydroxydodecanoyl-CoA ⇌ Trans-Dodec-2-enoyl-CoA + H2O | cytosol | 4.2.1.74 | WP_012631847.1 or WP_012633290.1 or WP_012633452.1 | -
Acyl-CoA dehydrogenase (tetradecanoyl-CoA) | Flavin adenine dinucleotide oxidized + Tetradecanoyl-CoA (n-C14:0CoA) ⇌ Flavin adenine dinucleotide reduced + Trans-Tetradec-2-enoyl-CoA | cytosol | 1.3.99.3 | WP_012633453.1 or WP_012633454.1 or WP_015934372.1 | -
3-cis-2-trans-enoyl-CoA isomerase | Tetradecenoyl-CoA (n-C14:1CoA) ⇌ Trans-Tetradec-2-enoyl-CoA | cytosol | 5.3.3.8 | WP_012633452.1 or WP_012633704.1 | -
3-hydroxyacyl-CoA dehydratase (3-hydroxytetradecanoyl-CoA) | (S)-3-Hydroxytetradecanoyl-CoA ⇌ H2O + Trans-Tetradec-2-enoyl-CoA | cytosol | 4.2.1.74 | WP_012631847.1 or WP_012633290.1 or WP_012633452.1 or WP_012633473.1 | -
Acyl-CoA dehydrogenase (octadecanoyl-CoA) | Flavin adenine dinucleotide oxidized + Stearoyl-CoA (n-C18:0CoA) ⇌ Flavin adenine dinucleotide reduced + Trans-Octadec-2-enoyl-CoA | cytosol | - | WP_012633453.1 or WP_012633454.1 or WP_015934372.1 | -
3-cis-2-trans-enoyl-CoA isomerase | Octadecenoyl-CoA (n-C18:1CoA) ⇌ Trans-Octadec-2-enoyl-CoA | cytosol | 5.3.3.8 | WP_012633452.1 or WP_012633704.1 | -
3-hydroxyacyl-CoA dehydratase (3-hydroxyoctadecanoyl-CoA) | (S)-3-Hydroxyoctadecanoyl-CoA ⇌ H2O + Trans-Octadec-2-enoyl-CoA | cytosol | 4.2.1.134 | WP_012631847.1 or WP_012633452.1 | -
3-cis-2-trans-enoyl-CoA isomerase | Hexadecenoyl-CoA (n-C16:1CoA) ⇌ Trans-Hexadec-2-enoyl-CoA | cytosol | 5.3.3.8 | WP_012633452.1 or WP_012633704.1 | -
Acyl-CoA dehydrogenase (hexadecanoyl-CoA) | Flavin adenine dinucleotide oxidized + Palmitoyl-CoA (n-C16:0CoA) ⇌ Flavin adenine dinucleotide reduced + Trans-Hexadec-2-enoyl-CoA | cytosol | 1.3.99.3 | WP_012633453.1 or WP_012633454.1 or WP_015934372.1 | -
3-hydroxyacyl-CoA dehydratase (3-hydroxyhexadecanoyl-CoA) | (S)-3-Hydroxyhexadecanoyl-CoA ⇌ H2O + Trans-Hexadec-2-enoyl-CoA | cytosol | 4.2.1.74 | WP_012631847.1 or WP_012633290.1 or WP_012633452.1 or WP_012633473.1 | -
Acetyl-CoA C-acetyltransferase | 2 Acetyl-CoA ⇌ Acetoacetyl-CoA + Coenzyme A | cytosol | 2.3.1.9 | WP_012631530.1 or WP_012631846.1 or WP_012632869.1 | -
3-hydroxyacyl-CoA dehydrogenase (acetoacetyl-CoA) | Acetoacetyl-CoA + H+ + Nicotinamide adenine dinucleotide - reduced ⇌ (S)-3-Hydroxybutanoyl-CoA + Nicotinamide adenine dinucleotide | cytosol | 1.1.1.35 | WP_012631847.1 or WP_012633451.1 | -
3-hydroxyacyl-CoA dehydrogenase (acetoacetyl-CoA) | (S)-3-Hydroxybutanoyl-CoA + Nicotinamide adenine dinucleotide → Acetoacetyl-CoA + H+ + Nicotinamide adenine dinucleotide - reduced | cytosol | 1.1.1.35 | WP_012631847.1 or WP_012633704.1 | -
3-ketoacyl-CoA thiolase | Acetoacetyl-CoA + Coenzyme A → 2 Acetyl-CoA | cytosol | 2.3.1.9 | WP_012631846.1 or WP_012632869.1 | -
Acetyl-CoA C-acyltransferase (butanoyl-CoA) (r) | Acetyl-CoA + Butanoyl-CoA ⇌ 3-Oxohexanoyl-CoA + Coenzyme A | cytosol | 2.3.1.9 | WP_012631800.1 or WP_012631846.1 or WP_012632869.1 | -
3-hydroxyacyl-CoA dehydrogenase (3-oxohexanoyl-CoA) | 3-Oxohexanoyl-CoA + H+ + Nicotinamide adenine dinucleotide - reduced ⇌ (S)-3-Hydroxyhexanoyl-CoA + Nicotinamide adenine dinucleotide | cytosol | 1.1.1.35 | WP_012631799.1 or WP_012631847.1 or WP_012633451.1 | -
3-hydroxyacyl-CoA dehydrogenase (3-oxohexanoyl-CoA) | (S)-3-Hydroxyhexanoyl-CoA + Nicotinamide adenine dinucleotide → 3-Oxohexanoyl-CoA + H+ + Nicotinamide adenine dinucleotide - reduced | cytosol | 1.1.1.35 | WP_012631847.1 or WP_012633704.1 | -
Acetyl-CoA C-acyltransferase (hexanoyl-CoA) (r) | Acetyl-CoA + Hexanoyl-CoA (n-C6:0CoA) ⇌ 3-Oxooctanoyl-CoA + Coenzyme A | cytosol | 2.3.1.9 | WP_012631800.1 or WP_012631846.1 or WP_012632869.1 | -
3-hydroxyacyl-CoA dehydrogenase (3-oxooctanoyl-CoA) | 3-Oxooctanoyl-CoA + H+ + Nicotinamide adenine dinucleotide - reduced ⇌ (S)-3-Hydroxyoctanoyl-CoA + Nicotinamide adenine dinucleotide | cytosol | 1.1.1.35 | WP_012631799.1 or WP_012631847.1 or WP_012633451.1 | -
3-hydroxyacyl-CoA dehydrogenase (3-oxooctanoyl-CoA) | (S)-3-Hydroxyoctanoyl-CoA + Nicotinamide adenine dinucleotide → 3-Oxooctanoyl-CoA + H+ + Nicotinamide adenine dinucleotide - reduced | cytosol | 1.1.1.35 | WP_012631847.1 or WP_012633704.1 | -
Acetyl-CoA C-acyltransferase (octanoyl-CoA) (r) | Acetyl-CoA + Octanoyl-CoA (n-C8:0CoA) ⇌ 3-Oxodecanoyl-CoA + Coenzyme A | cytosol | 2.3.1.9 | WP_012631800.1 or WP_012631846.1 or WP_012632869.1 | -
3-hydroxyacyl-CoA dehydrogenase (3-oxodecanoyl-CoA) | 3-Oxodecanoyl-CoA + H+ + Nicotinamide adenine dinucleotide - reduced ⇌ (S)-3-Hydroxydecanoyl-CoA + Nicotinamide adenine dinucleotide | cytosol | 1.1.1.35 | WP_012631799.1 or WP_012631847.1 or WP_012633451.1 | -
3-hydroxyacyl-CoA dehydratase (3-hydroxydecanoyl-CoA) | (S)-3-Hydroxydecanoyl-CoA ⇌ Trans-Dec-2-enoyl-CoA + H2O | cytosol | 4.2.1.74 | WP_012631847.1 or WP_012633290.1 or WP_012633452.1 or WP_012633473.1 | -
Acyl-CoA dehydrogenase (decanoyl-CoA) | Decanoyl-CoA (n-C10:0CoA) + Flavin adenine dinucleotide oxidized ⇌ Trans-Dec-2-enoyl-CoA + Flavin adenine dinucleotide reduced | cytosol | 1.3.99.3 | WP_012633453.1 or WP_012633454.1 or WP_015934372.1 | -
3-hydroxyacyl-CoA dehydrogenase (3-oxodecanoyl-CoA) | (S)-3-Hydroxydecanoyl-CoA + Nicotinamide adenine dinucleotide → 3-Oxodecanoyl-CoA + H+ + Nicotinamide adenine dinucleotide - reduced | cytosol | 1.1.1.35 | WP_012631847.1 or WP_012633704.1 | -
Acetyl-CoA C-acyltransferase (dodecanoyl-CoA) (r) | Acetyl-CoA + Dodecanoyl-CoA (n-C12:0CoA) ⇌ 3-Oxotetradecanoyl-CoA + Coenzyme A | cytosol | 2.3.1.9 | WP_012631846.1 or WP_012632869.1 | -
3-hydroxyacyl-CoA dehydrogenase (3-oxotetradecanoyl-CoA) | 3-Oxotetradecanoyl-CoA + H+ + Nicotinamide adenine dinucleotide - reduced ⇌ (S)-3-Hydroxytetradecanoyl-CoA + Nicotinamide adenine dinucleotide | cytosol | 1.1.1.35 | WP_012631799.1 or WP_012631847.1 or WP_012633451.1 | -
3-hydroxyacyl-CoA dehydrogenase (3-oxotetradecanoyl-CoA) | (S)-3-Hydroxytetradecanoyl-CoA + Nicotinamide adenine dinucleotide → 3-Oxotetradecanoyl-CoA + H+ + Nicotinamide adenine dinucleotide - reduced | cytosol | 1.1.1.35 | WP_012631847.1 or WP_012633704.1 | -
Acetyl-CoA C-acyltransferase (tetradecanoyl-CoA) (r) | Acetyl-CoA + Tetradecanoyl-CoA (n-C14:0CoA) ⇌ 3-Oxohexadecanoyl-CoA + Coenzyme A | cytosol | 2.3.1.9 | WP_012631800.1 or WP_012631846.1 or WP_012632869.1 | -
3-hydroxyacyl-CoA dehydrogenase (3-oxohexadecanoyl-CoA) | 3-Oxohexadecanoyl-CoA + H+ + Nicotinamide adenine dinucleotide - reduced ⇌ (S)-3-Hydroxyhexadecanoyl-CoA + Nicotinamide adenine dinucleotide | cytosol | 1.1.1.35 | WP_012631799.1 or WP_012631847.1 or WP_012633451.1 | -
3-hydroxyacyl-CoA dehydrogenase (3-oxohexadecanoyl-CoA) | (S)-3-Hydroxyhexadecanoyl-CoA + Nicotinamide adenine dinucleotide → 3-Oxohexadecanoyl-CoA + H+ + Nicotinamide adenine dinucleotide - reduced | cytosol | 1.1.1.35 | WP_012631847.1 or WP_012633704.1 | -
Acetyl-CoA acyltransferase (hexadecanoyl-CoA), (r) | 3-Oxooctadecanoyl-CoA + Coenzyme A ⇌ Acetyl-CoA + Palmitoyl-CoA (n-C16:0CoA) | cytosol | - | WP_012631846.1 or WP_012632869.1 | -
Acetyl-CoA carboxylase | Acetyl-CoA + ATP + Bicarbonate → ADP + H+ + Malonyl-CoA + Phosphate | cytosol | 6.4.1.2 | WP_012524752.1 and WP_012524753.1 and WP_012633580.1 and WP_012633806.1 | -
Malonyl-CoA-ACP transacylase | Acyl carrier protein + Malonyl-CoA ⇌ Coenzyme A + Malonyl-[acyl-carrier protein] | cytosol | 2.3.1.86 | WP_012634009.1 | -
Beta-ketoacyl-ACP synthase | Acetyl-ACP + H+ + Malonyl-[acyl-carrier protein] → Acyl carrier protein + Acetoacetyl-ACP + CO2 | cytosol | 2.3.1.86 | WP_012634008.1 or WP_012634010.1 | -
Acetyl-CoA ACP transacylase | Acyl carrier protein + Acetyl-CoA ⇌ Acetyl-ACP + Coenzyme A | cytosol | 2.3.1.86 | WP_012631462.1 or WP_012631826.1 or WP_012634008.1 or WP_012634010.1 or (WP_011421799.1 and WP_012631826.1) | -
Beta-ketoacyl-ACP synthase (2) | Acetyl-CoA + H+ + Malonyl-[acyl-carrier protein] → Acetoacetyl-ACP + CO2 + Coenzyme A | cytosol | 2.3.1.180 | WP_012631462.1 or WP_012631826.1 or WP_012634008.1 or WP_012634010.1 | -
Malonyl-ACP decarboxylase | H+ + Malonyl-[acyl-carrier protein] → Acetyl-ACP + CO2 | cytosol | 4.1.1.87 | WP_012634008.1 or WP_012634010.1 | -
Acetyl-CoA C-acyltransferase (decanoyl-CoA) (r) | 3-Oxododecanoyl-CoA + Coenzyme A → Acetyl-CoA + Decanoyl-CoA (n-C10:0CoA) | cytosol | 2.3.1.9 | WP_012631846.1 or WP_012632869.1 | -
3-hydroxyacyl-CoA dehydrogenase (3-oxododecanoyl-CoA) | 3-Oxododecanoyl-CoA + H+ + Nicotinamide adenine dinucleotide - reduced ⇌ (S)-3-Hydroxydodecanoyl-CoA + Nicotinamide adenine dinucleotide | cytosol | 1.1.1.35 | WP_012631799.1 or WP_012631847.1 or WP_012633451.1 | -
3-hydroxyacyl-CoA dehydrogenase (3-oxododecanoyl-CoA) | (S)-3-Hydroxydodecanoyl-CoA + Nicotinamide adenine dinucleotide → 3-Oxododecanoyl-CoA + H+ + Nicotinamide adenine dinucleotide - reduced | cytosol | 1.1.1.35 | WP_012631847.1 or WP_012633704.1 | -
3-hydroxyacyl-CoA dehydrogenase (3-oxooctadecanoyl-CoA), peroxisomal | 3-Oxooctadecanoyl-CoA + H+ + Nicotinamide adenine dinucleotide - reduced ⇌ (S)-3-Hydroxyoctadecanoyl-CoA + Nicotinamide adenine dinucleotide | cytosol | 1.1.1.35 | WP_012631847.1 or WP_012633451.1 | -
3-hydroxyacyl-CoA dehydrogenase (3-oxooctadecanoyl-CoA) | (S)-3-Hydroxyoctadecanoyl-CoA + Nicotinamide adenine dinucleotide → 3-Oxooctadecanoyl-CoA + H+ + Nicotinamide adenine dinucleotide - reduced | cytosol | 1.1.1.35 | WP_012631847.1 or WP_012633704.1 | -